Nucleotides and nucleic acids in Sporosarcina psychrophila DSM 6497
Subsystem of EMBL GEMs Sporosarcina psychrophila DSM 6497, a genome-scale metabolic model of Sporosarcina psychrophila DSM 6497. It holds 13 reactions and 8 genes.
The model file names no subsystems; reactions are grouped by the subsystem or pathway that their identifiers have in BiGG, VMH, KEGG or MetaCyc, so a group may be only a fragment of its pathway.

1. 3  nucleotidase  3  AMP (3NUCLE1), EC 3.1.3.6
   H2O + 3'-AMP → Adenosine + Phosphate  (cytosol)
   Genes: WP_067212195.1

2. 3  nucleotidase  3  UMP (3NUCLE2), EC 3.1.3.6
   H2O + 3'-UMP → Phosphate + Uridine  (cytosol)
   Genes: WP_067212195.1

3. 3  nucleotidase  3  cMP (3NUCLE3), EC 3.1.3.6
   H2O + 3'-cmp → Cytidine + Phosphate  (cytosol)
   Genes: WP_067212195.1

4. 3  nucleotidase  guanosine 3  phosphate (3NUCLE4), EC 3.1.3.6
   H2O + 3'-GMP → Guanosine + Phosphate  (cytosol)
   Genes: WP_067212195.1

5. Deoxycytidine kinase (ADADir), EC 2.7.1.145, 2.7.1.213, 2.7.1.74
   ATP + Deoxycytidine → ADP + DCMP + H+  (cytosol)
   Genes: WP_067213776.1

6. Deoxyinosine kinase (DINSK)
   ATP + Deoxyinosine → ADP + DIMP  (cytosol)
   Genes: WP_067213777.1

7. NAD kinase  GTP (NADK1), EC 2.7.1.23
   GTP + NAD+ → GDP + H+ + NADP+  (cytosol)
   Genes: WP_067211841.1

8. NAD kinase  dATP (NADK2), EC 2.7.1.23
   DATP + NAD+ → DADP + H+ + NADP+  (cytosol)
   Genes: WP_067211841.1

9. NAD kinase  dGTP (NADK3), EC 2.7.1.23
   DGTP + NAD+ → DGDP + H+ + NADP+  (cytosol)
   Genes: WP_067211841.1

10. NAD kinase  dCTP (NADK4), EC 2.7.1.23
   DCTP + NAD+ → DCDP + H+ + NADP+  (cytosol)
   Genes: WP_067211841.1

11. NAD kinase  dTTP (NADK5), EC 2.7.1.23
   DTTP + NAD+ → DTDP + H+ + NADP+  (cytosol)
   Genes: WP_067211841.1

12. Phosphoribosylformylglycinamidine synthase (PRFGS_1), EC 6.3.5.3
   ATP + N2-Formyl-N1-(5-phospho-D-ribosyl)glycinamide + L-Glutamine + H2O → ADP + 2-(Formamido)-N1-(5-phospho-D-ribosyl)acetamidine + L-Glutamate + 2 H+ + Phosphate  (cytosol)
   Genes: WP_067205578.1 and WP_067205581.1 and WP_067205584.1

13. Phosphoribosylaminoimidazole synthetase (PRAIS_1), EC 6.3.3.1
   ATP + 2-(Formamido)-N1-(5-phospho-D-ribosyl)acetamidine → ADP + 5-amino-1-(5-phospho-D-ribosyl)imidazole + H+ + Phosphate  (cytosol)
   Genes: WP_067205589.1

Genes: WP_067212195.1, WP_067213776.1, WP_067213777.1, WP_067211841.1, WP_067205589.1, WP_067205578.1, WP_067205581.1, WP_067205584.1